Lipid IV(A) biosynthesis in Phaeobacter gallaeciensis

Class: Glycolipid biosynthesis. Proteins placed by automatic annotation (unreviewed entries).

Sub-pathway: lipid IV(A) from (3R)-3-hydroxytetradecanoyl-[acyl-carrier-protein] and UDP-N-acetyl-alpha-D-glucosamine
Step 1 of 6: acyl-[acyl-carrier-protein]--UDP-N-acetylglucosamine O-acyltransferase (EC 2.3.1.129). Genes: lpxA (JL2886_03970, A0A1B0ZXI2)
  a (3R)-hydroxyacyl-[ACP] + UDP-N-acetyl-alpha-D-glucosamine = a UDP-3-O-[(3R)-3-hydroxyacyl]-N-acetyl-alpha-D-glucosamine + holo-[ACP] [RHEA:67812]
Step 2 of 6: UDP-3-O-acyl-N-acetylglucosamine deacetylase (EC 3.5.1.108). Genes: lpxC (JL2886_03523, A0A1B0ZW51)
  a UDP-3-O-[(3R)-3-hydroxyacyl]-N-acetyl-alpha-D-glucosamine + H2O = a UDP-3-O-[(3R)-3-hydroxyacyl]-alpha-D-glucosamine + acetate [RHEA:67816]
Step 6 of 6: tetraacyldisaccharide 4'-kinase (EC 2.7.1.130). Genes: lpxK (JL2886_02097, A0A1B0ZS53)
  a lipid A disaccharide + ATP = a lipid IVA + ADP + H(+) [RHEA:67840]
